Chromatin organisation > DNA methylation > RNA-directed DNA methylation (RdDM) pathway > ssRNA polymerase (RDR2)
Zostera marina, MapMan bin assignment (PLAZA 5.0)

Identifier: 12.5.1.9
Parent bin: Chromatin organisation > DNA methylation > RNA-directed DNA methylation (RdDM) pathway

Genes assigned to this bin (1):
- Zosma04g02650
